Steroid biosynthesis in Pigmentibacter ruber
Subsystem of 2683196.3 (emmamglass/ProbioticsAndWomensHealth), a genome-scale metabolic model of Pigmentibacter ruber. It holds 6 reactions and 3 genes.
The model file names no subsystems; reactions are grouped by the subsystem or pathway that their identifiers have in BiGG, VMH, KEGG or MetaCyc, so a group may be only a fragment of its pathway.
The model names genes by KEGG entries, such as sbf:JCM31447_05490. These are probably homologs, not this organism's own genes.

1. Farnesyl-diphosphate:farnesyl-diphosphate farnesyltransferase, EC 2.5.1.-, 2.5.1.103, 2.5.1.21
   2 Farnesyldiphosphate -> PPi + H+ + Presqualene diphosphate  (cytosol)
   Genes: sbf:JCM31447_05490

2. SQS, EC 1.3.1.96, 2.5.1.21
   Presqualene diphosphate + NADPH -> Supraene + NADP + PPi  (cytosol)
   Genes: sbf:JCM31447_05490

3. 5alpha-cholest-7-en-3beta-ol, NAD(P)H:oxygen 5-oxidoreductase, EC 1.14.21.6
   Episterol + NADP <-> 5-Dehydroepisterol + NADPH + H+  (cytosol)
   Genes: hch:HCH_01597 or hhy:Halhy_4865

4. R07491, EC 1.14.21.6, 1.3.3.-
   Episterol <-> 2 H+ + 5-Dehydroepisterol  (cytosol)
   Genes: hch:HCH_01597 or hhy:Halhy_4865

5. rxn07317, EC 1.14.21.6
   delta7-Avenasterol <-> 5-Dehydroavenasterol + 2 H+  (cytosol)
   Genes: hch:HCH_01597 or hhy:Halhy_4865

6. Delta7-Sterol-C5(6)-Desaturase, EC 1.14.21.6
   Lathosterol + NADPH + O2 + H+ -> Provitamin D3 + 2 H2O + NADP  (cytosol)
   Genes: hch:HCH_01597 or hhy:Halhy_4865

Genes: sbf:JCM31447_05490, hch:HCH_01597, hhy:Halhy_4865